Pathway: Starch and sucrose metabolism - Bremia lactucae (lettuce downy mildew)
KEGG pathway blac00500
Organism: Bremia lactucae (lettuce downy mildew) (Eukaryotes > Protists > Stramenopiles > Oomycetes)
Derived from the reference map by orthology, which does not show that the pathway is active here.
Only part of this genome's gene assignments is listed here.
Class: Metabolism > Carbohydrate metabolism

## Reactions
  D-Glucose 1-phosphate => UDP-glucose. UTP + D-Glucose 1-phosphate <=> Diphosphate + UDP-glucose (R00289, EC 2.7.7.9). Catalysed by UTP--glucose-1-phosphate uridylyltransferase: CCR75_005974 (94349719).
  alpha,alpha-Trehalose => D-Glucose. alpha,alpha-Trehalose + H2O <=> 2 D-Glucose (R00010, EC 3.2.1.28). Catalysed by alpha,alpha-trehalase: CCR75_002089 (94345860).
  D-Glucose 6-phosphate <=> D-Fructose 6-phosphate (R00771, EC 5.3.1.9). Catalysed by glucose-6-phosphate isomerase: CCR75_003235 (94347003).
  UDP-glucose + D-Glucose 6-phosphate => alpha,alpha'-Trehalose 6-phosphate. UDP-glucose + alpha-D-Glucose 6-phosphate <=> UDP + alpha,alpha'-Trehalose 6-phosphate (R02737, EC 2.4.1.15). Catalysed by trehalose 6-phosphate synthase/phosphatase: CCR75_001825 (94345597), CCR75_006666 (94350405), CCR75_009457 (94353167), CCR75_009462 (94353172).
  alpha,alpha'-Trehalose 6-phosphate => alpha,alpha-Trehalose. alpha,alpha'-Trehalose 6-phosphate + H2O <=> alpha,alpha-Trehalose + Orthophosphate (R02778, EC 3.1.3.12). Catalysed by trehalose 6-phosphate synthase/phosphatase: CCR75_001825, CCR75_006666, CCR75_009457, CCR75_009462.
  Cellulose => Cellobiose. Cellulose + H2O <=> Cellulose + Cellobiose (R02886, EC 3.2.1.91). Catalysed by cellulose 1,4-beta-cellobiosidase: CCR75_007115 (94350850).
  Cellobiose => D-Glucose. Cellobiose + H2O <=> 2 D-Glucose (R00306, EC 3.2.1.21). Catalysed by beta-glucosidase: CCR75_007187 (94350921).
  Cellodextrin => Cellobiose + D-Glucose. Cellodextrin + (n-2) H2O <=> (n-2) D-Glucose + Cellobiose (R02887, EC 3.2.1.21). Catalysed by beta-glucosidase: CCR75_007187.
  Cellodextrin <=> Cellobiose (R11308, EC 3.2.1.91). Catalysed by cellulose 1,4-beta-cellobiosidase: CCR75_007115.
  D-Fructose => D-Fructose 6-phosphate. ATP + D-Fructose <=> ADP + D-Fructose 6-phosphate (R00760, EC 2.7.1.4). Catalysed by fructokinase: CCR75_001849 (94345621).
  beta-D-Glucoside => D-Glucose. beta-D-Glucoside + H2O <=> D-Glucose + ROH (R03527, EC 3.2.1.21). Catalysed by beta-glucosidase: CCR75_007187.
